One subsystem of 2609963.3 (emmamglass/ProbioticsAndWomensHealth), a genome-scale metabolic model of Haemophilus seminalis: 9 reactions and 11 genes.
The model file names no subsystems; reactions are grouped by the subsystem or pathway that their identifiers have in BiGG, VMH, KEGG or MetaCyc, so a group may be only a fragment of its pathway.
Gene identifiers with a prefix, such as hay:C3V42_02685, appear to be sequence matches in KEGG and can belong to other species.

reaction | equation | compartment | EC | gene rule | PMID
5-fluorouridine:phosphate alpha-D-ribosyltransferase | 5-FU + Ribose 1-phosphate → 5-Fluorouridine + Phosphate | cytosol | 2.4.2.3 | hay:C3V42_02685 | -
ATP:5-fluorouridine 5'-phosphotransferase | 5-Fluorouridine + ATP ⇌ 5-Fluorouridine monophosphate + ADP + H+ | cytosol | 2.7.1.48 | abat:CFX1CAM_0174 or hhz:NCTC10839_00978 | -
ATP:5-fluorodeoxyuridine 5'-phosphotransferase | Floxuridine + ATP ⇌ 5-Fluorodeoxyuridine monophosphate + ADP + H+ | cytosol | 2.7.1.21 | hhz:NCTC10839_00617 | -
5'-deoxy-5-fluorocytidine aminohydrolase | 5'-Deoxy-5-fluorocytidine + H2O + H+ ⇌ Doxifluridine + NH3 | cytosol | 3.5.4.5 | dau:Daud_2046 or hay:C3V42_08490 | -
6-Methylthiopurine 5'-Monophosphate Ribonucleotide:Diphosphate Phospho-D-Ribosyltransferase | 6-Methylmercaptopurine + PRPP ⇌ 6-Methylthioinosine-5'-monophosphate + PPi + H+ | cytosol | 2.4.2.8 | hay:C3V42_01415 | -
6-Thioinosine 5'-Monophosphate:Diphosphate Phospho-D-Ribosyltransferase | Mercaptopurine + PRPP ⇌ 6-Thioinosine 5'-monophosphate + PPi + H+ | cytosol | 2.4.2.8 | hay:C3V42_01415 | -
6-thioinosine 5'-monophosphate:NAD+ oxidoreductase | H2O + NAD + 6-Thioinosine 5'-monophosphate ⇌ 6-Thioxanthine 5'-monophosphate + NADH + H+ | cytosol | 1.1.1.205 | hhz:NCTC10839_00098 or cbla:CBLAS_0458 | -
6-Thioxanthine 5'-Monophosphate:L-Glutamine Amido-Ligase (Amp-Forming) | 6-Thioxanthine 5'-monophosphate + H2O + ATP + L-Glutamine ⇌ 6-Thioguanosine monophosphate + PPi + AMP + L-Glutamate + 3 H+ | cytosol | 6.3.5.2 | lsz:JCM16776_0247 or hhz:NCTC10839_00100 | -
6-Thioguanosine Monophosphate:Diphosphate Phospho-D-Ribosyltransferase | Thioguanine + PRPP ⇌ PPi + H+ + 6-Thioguanosine monophosphate | cytosol | 2.4.2.8 | hay:C3V42_01415 | -

Subsystem: Drug metabolism - other enzymes